KBase model GCF_000023965.1: Folate biosynthesis
Organism: Halomicrobium mukohataei DSM 12286
11 reactions and 7 genes.
The model file names no subsystems; reactions are grouped by the subsystem or pathway that their identifiers have in BiGG, VMH, KEGG or MetaCyc, so a group may be only a fragment of its pathway.

- L-Glutamine + Chorismate ⇌ L-Glutamate + ADC in the cytosol. chorismate:L-glutamine aminotransferase (EC 2.6.1.85), encoded by HMUK_RS14200 or trpG or pabB.
- ATP + L-Glutamate + Dihydropteroate → ADP + Phosphate + H+ + Dihydrofolate in the cytosol. 7,8-dihydropteroate:L-glutamate ligase (ADP-forming) (EC 6.3.2.12, 6.3.2.17), no gene assigned.
- ADC → Pyruvate + H+ + ABEE in the cytosol. 4-amino-4-deoxychorismate pyruvate-lyase (EC 4.1.3.38), encoded by HMUK_RS14195.
- ABEE + 2-Amino-4-hydroxy-6-hydroxymethyl-7-8-dihydropteridinediphosphate → PPi + H+ + Dihydropteroate in the cytosol. 2-amino-4-hydroxy-6-hydroxymethyl-7,8-dihydropteridine-diphosphate:4-aminobenzoate 2-amino-4-hydroxydihydropteridine-6-methenyltransferase (EC 2.5.1.15), encoded by HMUK_RS15245.
- ABEE + 6-hydroxymethyl dihydropterin ⇌ H2O + Dihydropteroate in the cytosol. 2-amino-4-hydroxy-6-hydroxymethyl-7,8-dihydropteridine:4-aminobenzoate 2-amino-4-hydroxydihydropteridine-6-methenyltransferase (EC 2.5.1.15), encoded by HMUK_RS15245.
- H2O + GTP → Formamidopyrimidine nucleoside triphosphate in the cytosol. GTP 8,9-hydrolase (EC 3.5.4.16), encoded by folE or mptA.
- H2O + Formamidopyrimidine nucleoside triphosphate ⇌ Formate + H+ + 2,5-Diaminopyrimidine nucleoside triphosphate in the cytosol. formamidopyrimidine nucleoside triphosphate amidohydrolase (EC 3.5.4.16), encoded by folE or mptA.
- 2,5-Diaminopyrimidine nucleoside triphosphate ⇌ 2,5-Diamino-6-(5'-triphosphoryl-3',4'-trihydroxy-2'-oxopentyl)- amino-4-oxopyrimidine in the cytosol. 2,5-Diaminopyrimidine nucleoside triphosphate mutase (EC 3.5.4.16), encoded by folE or mptA.
- 2,5-Diamino-6-(5'-triphosphoryl-3',4'-trihydroxy-2'-oxopentyl)- amino-4-oxopyrimidine → H2O + 7,8-Dihydroneopterin 3'-triphosphate in the cytosol. 2-Amino-4-hydroxy-6-(erythro-1,2,3-trihydroxypropyl) dihydropteridine triphosphate hydrolase (EC 3.5.4.16), encoded by folE or mptA.
- 3 H2O + 7,8-Dihydroneopterin 3'-triphosphate → 3 Phosphate + 3 H+ + Dihydroneopterin in the cytosol. 2-Amino-4-hydroxy-6-(erythro-1,2,3-trihydroxypropyl) dihydropteridine triphosphate phosphohydrolase (alkaline optimum) (EC 3.1.3.1), no gene assigned.
- Dihydroneopterin → Glycolaldehyde + 6-hydroxymethyl dihydropterin in the cytosol. 2-amino-4-hydroxy-6-(D-erythro-1,2,3-trihydroxypropyl)-7,8-dihydropteridine glycolaldehyde-lyase (EC 4.1.2.25), no gene assigned.